CDP-diacylglycerol biosynthesis in Nitrococcus mobilis Nb-231

Class: Phospholipid metabolism. Proteins placed by automatic annotation (unreviewed entries).

Sub-pathway: CDP-diacylglycerol from sn-glycerol 3-phosphate
Step 3 of 3: phosphatidate cytidylyltransferase (EC 2.7.7.41). Genes: NB231_01309 (A4BS27)
  a 1,2-diacyl-sn-glycero-3-phosphate + CTP + H(+) = a CDP-1,2-diacyl-sn-glycerol + diphosphate [RHEA:16229]

Not placed at a step:
Other members. Genes: NB231_08943 (A4BMW6)
